Thiamine biosynthesis in Jejubacter calystegiae KSNA2

Genome GCF_005671395.1 (Gammaproteobacteria); 9 of 11 orthologous groups present.

- ThiC, 4-amino-2-methyl-5-hydroxymethylpyrimidine (HMP) synthase ThiC (COG0422; EC 4.1.99.17): FEM41_RS07035 (WP_138095305.1, 632 aa)
  5-amino-1-(5-phospho-beta-D-ribosyl)imidazole + S-adenosyl-L-methionine = 4-amino-2-methyl-5-(phosphooxymethyl)pyrimidine + CO + 5'-deoxyadenosine + formate + L-methionine + 3 H(+)
- ThiD, Hydroxymethylpyrimidine/phosphomethylpyrimidine kinase (COG0351; EC 2.7.1.49;EC 2.7.4.7): FEM41_RS21730 (WP_138098353.1, 266 aa)
  4-amino-5-hydroxymethyl-2-methylpyrimidine + ATP = 4-amino-2-methyl-5-(phosphooxymethyl)pyrimidine + ADP + H(+); 4-amino-2-methyl-5-(phosphooxymethyl)pyrimidine + ATP = 4-amino-2-methyl-5-(diphosphooxymethyl)pyrimidine + ADP
- ThiS, Sulfur carrier protein ThiS (COG2104): FEM41_RS07020 (WP_138095302.1, 66 aa)
- ThiE, Thiamine monophosphate synthase (COG0352; EC 2.5.1.3): FEM41_RS07030 (WP_138095304.1, 211 aa)
  (1) 2-[(2R,5Z)-2-carboxy-4-methylthiazol-5(2H)-ylidene]ethyl phosphate + 4-amino-2-methyl-5-(diphosphooxymethyl)pyrimidine + 2 H(+) = thiamine phosphate + CO2 + diphosphate. (2) 2-(2-carboxy-4-methylthiazol-5-yl)ethyl phosphate + 4-amino-2-methyl-5-(diphosphooxymethyl)pyrimidine + 2 H(+) = thiamine phosphate + CO2 + diphosphate. (3) 4-methyl-5-(2-phosphooxyethyl)-thiazole + 4-amino-2-methyl-5-(diphosphooxymethyl)pyrimidine + H(+) = thiamine phosphate + diphosphate
- ThiI, Adenylyl- and sulfurtransferase ThiI (COG0301; EC 2.8.1.4): FEM41_RS10915 (WP_138095997.1, 482 aa)
  [ThiI sulfur-carrier protein]-S-sulfanyl-L-cysteine + a uridine in tRNA + 2 reduced [2Fe-2S]-[ferredoxin] + ATP + H(+) = [ThiI sulfur-carrier protein]-L-cysteine + a 4-thiouridine in tRNA + 2 oxidized [2Fe-2S]-[ferredoxin] + AMP + diphosphate
- ThiG, Thiazole synthase ThiGH, ThiG subunit (COG2022; EC 2.8.1.10): FEM41_RS07015 (WP_138095301.1, 256 aa)
  [ThiS sulfur-carrier protein]-C-terminal-Gly-aminoethanethioate + 2-iminoacetate + 1-deoxy-D-xylulose 5-phosphate = [ThiS sulfur-carrier protein]-C-terminal Gly-Gly + 2-[(2R,5Z)-2-carboxy-4-methylthiazol-5(2H)-ylidene]ethyl phosphate + 2 H2O + H(+)
- ThiH, 2-iminoacetate synthase ThiH (COG1060; EC 4.1.99.19): FEM41_RS07010 (WP_138095300.1, 375 aa)
  L-tyrosine + S-adenosyl-L-methionine + NADPH = 2-iminoacetate + 4-methylphenol + 5'-deoxyadenosine + L-methionine + NADP(+)
- ThiL, Thiamine monophosphate kinase (COG0611; EC 2.7.4.16): FEM41_RS10885 (WP_138095992.1, 325 aa)
  thiamine phosphate + ATP = thiamine diphosphate + ADP
- ThiM, Hydroxyethylthiazole kinase (COG2145; EC 2.7.1.50): FEM41_RS21735 (WP_138098356.1, 262 aa)
  5-(2-hydroxyethyl)-4-methylthiazole + ATP = 4-methyl-5-(2-phosphooxyethyl)-thiazole + ADP + H(+)
Not found in this genome: ThiN (COG1564), ThiR (COG1992)
